Organism: Triticum turgidum

Inferred computationally, by protein orthology, from the curated rice pathway; names of forms and residue numbers follow that pathway's proteins.

Steps (the source gives no order; links and order are inferred where one step's product is used by another):

(1) Expression of ELF3
Outputs: Homologues of ELF3
Location: nucleoplasm
Where:
  Homologues of ELF3 = any of TRITD1Av1G230270, TRITD1Bv1G227990
Followed by: step 3, step 2

(2) Expression of PRR95
Outputs: Homologues of PRR95
Location: nucleoplasm
Inhibited by: Homologues of ELF3
Where:
  Homologues of PRR95 = any of TRITD5Av1G182370, TRITD5Bv1G171760
Followed by: step 6

(3) Binding of COP1 to ELF3
Inputs: Homologues of COP1 + Homologues of ELF3
Outputs: COP1:ELF3
Location: nucleoplasm
Where:
  Homologues of COP1 = any of TRITD6Bv1G190610, TRITD6Av1G196880
  COP1:ELF3 = complex of Homologues of COP1, Homologues of ELF3
Followed by: step 4

(4) ubiquitin mediated degradation of GI protein
Inputs: Homologues of OsGI
Location: nucleoplasm
Inhibited by: COP1:ELF3
Where:
  Homologues of OsGI = any of TRITD3Av1G037220, TRITD3Bv1G046120

(5) Expression of PRR37/73
Outputs: TRITD4Av1G048980 + Homologues of PRR37
Location: nucleoplasm
Where:
  Homologues of PRR37 = any of TRITD0Uv1G014440, TRITD2Av1G019250
Followed by: step 6

(6) Expression of CCA1
Outputs: Homologues of CCA1
Location: nucleoplasm
Positive regulators: CK2 alpha:CK2 beta | PIF3:PHYA
Inhibited by: TRITD4Av1G048980 | Homologues of TOC1 | TRITD4Av1G148190 | Homologues of PRR95 | Homologues of PRR37
Where:
  Homologues of CCA1 = any of TRITD7Av1G151430, TRITD7Bv1G108620
  CK2 alpha:CK2 beta = complex of CK2 beta, Homologues of CK2 alpha
  CK2 beta = any of Homologues of CK2 beta, TRITD2Av1G126520
  Homologues of CK2 beta = any of TRITD1Bv1G132660, TRITD1Av1G138810
  Homologues of CK2 alpha = any of TRITD5Bv1G203580, TRITD5Av1G207450
  Homologues of TOC1 = any of TRITD6Bv1G133070, TRITD6Av1G146340
  PIF3:PHYA = complex of Ghost homologue of PIF3, Homologues of PfrA
  Homologues of PfrA = any of TRITD4Bv1G015920, TRITD4Av1G190600
Followed by: step 8, step 7

(7) Phosphorylation of CCA1
Inputs: Homologues of CCA1 + ATP
Outputs: ADP + phosphorylated Homologues of CCA1
Location: nucleoplasm
Catalyst: CK2 alpha:CK2 beta, protein serine/threonine kinase activity (EC 2.7.11.-)
Followed by: step 8

(8) Expression of PRR1/TOC1
Outputs: Homologues of TOC1
Location: nucleoplasm
Positive regulators: Homologues of OsGI
Inhibited by: Homologues of CCA1
Followed by: step 6, step 19

(9) conversion of active PHYA into inactive PHYA
Inputs: Homologues of PrA (active)
Outputs: Homologues of PrA (inactive)
Location: cytosol
Where:
  Homologues of PrA = any of TRITD4Bv1G015920, TRITD4Av1G190600
Followed by: step 11, step 10

(10) conversion of inactive PHYA into active PHYA
Inputs: Homologues of PrA (inactive)
Outputs: Homologues of PrA (active)
Location: cytosol
Followed by: step 11, step 9

(11) translocation of PHYA from cytosol to nucleoplasm
Inputs: Homologues of PrA [cytosol]
Outputs: Homologues of PfrA [nucleoplasm]

(12) conversion of active PHYB into inactive PHYB
Inputs: Homologues of PrB (active)
Outputs: Homologues of PrB (inactive)
Location: cytosol
Positive regulators: Far-red light
Where:
  Homologues of PrB = any of TRITD4Av1G061390, TRITD4Bv1G114780
  Far-red light = photon
Followed by: step 14, step 13

(13) conversion of inactive PHYB into active PHYB
Inputs: Homologues of PrB (inactive)
Outputs: Homologues of PrB (active)
Location: cytosol
Positive regulators: Red light
Inhibited by: Homologues of ELF3
Where:
  Red light = photon
Followed by: step 14, step 12

(14) translocation of PHYB from cytosol to nucleoplasm
Inputs: Homologues of PrB [cytosol]
Outputs: Homologues of PfrB [nucleoplasm]
Where:
  Homologues of PfrB = any of TRITD4Av1G061390, TRITD4Bv1G114780

(15) Activation of CRY
Outputs: CRY
Location: nucleoplasm
Positive regulators: Blue light
Where:
  CRY = any of Homologues of CRY1, Homologues of CRY2
  Homologues of CRY1 = any of TRITD6Bv1G098920, TRITD6Av1G121130
  Homologues of CRY2 = any of TRITD6Av1G143010, TRITD6Bv1G134470
  Blue light = photon
Followed by: step 16

(16) Formation of COP1:SPA1 complex
Inputs: Homologues of COP1 + Homologues of SPA1
Outputs: COP1:SPA1
Location: nucleoplasm
Inhibited by: CRY
Where:
  Homologues of SPA1 = any of TRITD1Bv1G216840, TRITD1Av1G207260
  COP1:SPA1 = complex of Homologues of COP1, Homologues of SPA1
Followed by: step 17

(17) ubiquitin mediated degradation of HY5
Inputs: Homologues of Hy5
Location: nucleoplasm
Inhibited by: COP1:SPA1
Where:
  Homologues of Hy5 = any of TRITD6Bv1G085940, TRITD6Av1G076620

(18) Stabilization of ZTL
Inputs: Homologues of ZTL + Homologues of OsGI
Outputs: ZTL:GI
Location: nucleoplasm
Catalyst: Homologues of ZTL, blue light photoreceptor activity
Where:
  Homologues of ZTL = any of TRITD7Bv1G181850, TRITD7Av1G232610
  ZTL:GI = complex of Homologues of ZTL, Homologues of OsGI
Followed by: step 19

(19) ubiquitin mediated degradation of TOC1
Inputs: Homologues of TOC1
Location: nucleoplasm
Inhibited by: ZTL:GI

(20) Formation of FKF1:GI complex under blue light
Inputs: TRITD4Av1G118320 + Homologues of OsGI
Outputs: FKF1:GI
Location: nucleoplasm
Catalyst: TRITD4Av1G118320, blue light photoreceptor activity
Where:
  FKF1:GI = complex of TRITD4Av1G118320, Homologues of OsGI

Participating genes (36): TRITD0Uv1G014440, TRITD1Av1G138810, TRITD1Av1G207260, TRITD1Av1G230270, TRITD1Bv1G132660, TRITD1Bv1G216840, TRITD1Bv1G227990, TRITD2Av1G019250, TRITD2Av1G126520, TRITD3Av1G037220, TRITD3Bv1G046120, TRITD4Av1G048980, TRITD4Av1G061390, TRITD4Av1G118320, TRITD4Av1G148190, TRITD4Av1G190600, TRITD4Bv1G015920, TRITD4Bv1G114780, TRITD5Av1G182370, TRITD5Av1G207450, TRITD5Bv1G171760, TRITD5Bv1G203580, TRITD6Av1G076620, TRITD6Av1G121130, TRITD6Av1G143010, TRITD6Av1G146340, TRITD6Av1G196880, TRITD6Bv1G085940, TRITD6Bv1G098920, TRITD6Bv1G133070, TRITD6Bv1G134470, TRITD6Bv1G190610, TRITD7Av1G151430, TRITD7Av1G232610, TRITD7Bv1G108620, TRITD7Bv1G181850

These steps make up the pathway: Circadian rhythm
Plant Reactome R-TTU-8933811; GO: circadian rhythm (GO:0007623)